A KEGG organism pathway
Organism: Thauera sp. GDN1 (Prokaryotes > Bacteria > Betaproteobacteria > Thauera)
The steps and any description are KEGG's general ones. This genome's genes are matched to them by orthology.
Only part of this genome's gene assignments is listed here.

Reaction sequence 1:
Step 1: D-Fructose 6-phosphate => D-Glucosamine 6-phosphate. L-Glutamine + D-Fructose 6-phosphate <=> L-Glutamate + D-Glucosamine 6-phosphate (R00768, EC 2.6.1.16). Catalysed by glutamine---fructose-6-phosphate transaminase (isomerizing): glmS_1 (CKCBHOJB_03082), glmS_2 (CKCBHOJB_03403).
Step 2: D-Glucosamine 6-phosphate <=> alpha-D-Glucosamine 1-phosphate. alpha-D-Glucosamine 1-phosphate <=> D-Glucosamine 6-phosphate (R02060, EC 5.4.2.10). Catalysed by phosphoglucosamine mutase: glmM (CKCBHOJB_01423).
Step 3: alpha-D-Glucosamine 1-phosphate => N-Acetyl-alpha-D-glucosamine 1-phosphate. Acetyl-CoA + alpha-D-Glucosamine 1-phosphate <=> CoA + N-Acetyl-alpha-D-glucosamine 1-phosphate (R05332, EC 2.3.1.157). Catalysed by bifunctional UDP-N-acetylglucosamine pyrophosphorylase / glucosamine-1-phosphate N-acetyltransferase: glmU (CKCBHOJB_03083).
Step 4: N-Acetyl-alpha-D-glucosamine 1-phosphate => UDP-N-acetyl-alpha-D-glucosamine. UTP + N-Acetyl-alpha-D-glucosamine 1-phosphate <=> Diphosphate + UDP-N-acetyl-alpha-D-glucosamine (R00416, EC 2.7.7.23). Catalysed by bifunctional UDP-N-acetylglucosamine pyrophosphorylase / glucosamine-1-phosphate N-acetyltransferase: glmU.
Step 5: UDP-N-acetyl-alpha-D-glucosamine => UDP-N-acetyl-3-(1-carboxyvinyl)-D-glucosamine. Phosphoenolpyruvate + UDP-N-acetyl-alpha-D-glucosamine <=> UDP-N-acetyl-3-(1-carboxyvinyl)-D-glucosamine + Orthophosphate (R00660, EC 2.5.1.7). Catalysed by UDP-N-acetylglucosamine 1-carboxyvinyltransferase: murA (CKCBHOJB_00626).
Step 6: UDP-N-acetyl-3-(1-carboxyvinyl)-D-glucosamine => UDP-N-acetylmuramate. UDP-N-acetylmuramate + NAD+ <=> UDP-N-acetyl-3-(1-carboxyvinyl)-D-glucosamine + NADH + H+ (R03191, EC 1.3.1.98). Catalysed by UDP-N-acetylmuramate dehydrogenase: murB (CKCBHOJB_03327). Alternatively: UDP-N-acetylmuramate + NADP+ <=> UDP-N-acetyl-3-(1-carboxyvinyl)-D-glucosamine + NADPH + H+ (R03192, EC 1.3.1.98). Catalysed by UDP-N-acetylmuramate dehydrogenase: murB.

Reaction sequence 2:
Step 1: alpha-D-Glucose => alpha-D-Glucose 6-phosphate. ATP + alpha-D-Glucose <=> ADP + alpha-D-Glucose 6-phosphate (R01786, EC 2.7.1.2). Catalysed by glucokinase: glk (CKCBHOJB_01978).
Step 2: alpha-D-Glucose 6-phosphate <=> D-Glucose 1-phosphate. D-Glucose 1-phosphate <=> alpha-D-Glucose 6-phosphate (R00959, EC 5.4.2.2). Catalysed by phosphoglucomutase: pgm (CKCBHOJB_01977); phosphomannomutase / phosphoglucomutase: algC (CKCBHOJB_02933).
Step 3: D-Glucose 1-phosphate <=> UDP-glucose. UTP + D-Glucose 1-phosphate <=> Diphosphate + UDP-glucose (R00289, EC 2.7.7.9). Catalysed by UTP--glucose-1-phosphate uridylyltransferase: gtaB (CKCBHOJB_02020).

Reaction sequence 3:
Step 1: D-Fructose 6-phosphate <=> D-Mannose 6-phosphate. D-Mannose 6-phosphate <=> D-Fructose 6-phosphate (R00772, EC 5.3.1.8). Catalysed by mannose-1-phosphate guanylyltransferase / mannose-6-phosphate isomerase: algA (CKCBHOJB_02058).
Step 2: D-Mannose 6-phosphate <=> D-Mannose 1-phosphate (R01818, EC 5.4.2.8). Catalysed by phosphomannomutase / phosphoglucomutase: algC.
Step 3: D-Mannose 1-phosphate <=> GDP-mannose. GTP + D-Mannose 1-phosphate <=> Diphosphate + GDP-mannose (R00885, EC 2.7.7.13). Catalysed by mannose-1-phosphate guanylyltransferase / mannose-6-phosphate isomerase: algA.

Reaction sequence 4:
Step 1: UDP-glucose => UDP-glucuronate. UDP-glucose + H2O + 2 NAD+ <=> UDP-glucuronate + 2 NADH + 2 H+ (R00286, EC 1.1.1.22). Catalysed by UDPglucose 6-dehydrogenase: tuaD (CKCBHOJB_01004).
Step 2: UDP-glucuronate <=> UDP-D-galacturonate (R01385, EC 5.1.3.6). Catalysed by UDP-glucuronate 4-epimerase: wbgU (CKCBHOJB_00741).

Reaction sequence 5 (genes listed for only part of it):
Step 1: 1,6-Anhydro-N-acetyl-beta-muramate => N-Acetylmuramic acid 6-phosphate. Reaction R12755.
Step 2: N-Acetylmuramic acid 6-phosphate => N-Acetylmuramate. Reaction R11785.
Step 3: N-Acetylmuramate => N-Acetylmuramic acid alpha-1-phosphate. N-Acetylmuramate + ATP <=> N-Acetylmuramic acid alpha-1-phosphate + ADP (R11024, EC 2.7.1.221). Catalysed by N-acetylmuramate 1-kinase: amgK (CKCBHOJB_01072).
Step 4: N-Acetylmuramic acid alpha-1-phosphate => UDP-N-acetylmuramate. N-Acetylmuramic acid alpha-1-phosphate + UTP <=> UDP-N-acetylmuramate + Diphosphate (R11025, EC 2.7.7.99). Catalysed by N-acetyl-alpha-D-muramate 1-phosphate uridylyltransferase: murU (CKCBHOJB_01071).

Further reactions:
  UDP-glucose <=> UDP-alpha-D-galactose (R00291, EC 5.1.3.2). Catalysed by UDP-glucose 4-epimerase: galE (CKCBHOJB_00946).
  UDP-N-acetyl-alpha-D-glucosamine <=> UDP-N-acetyl-D-mannosamine (R00420, EC 5.1.3.14). Catalysed by UDP-N-acetylglucosamine 2-epimerase (non-hydrolysing): wbpI (CKCBHOJB_00975).
  N-Acetyl-D-glucosamine => N-Acetyl-alpha-D-glucosamine 1-phosphate. N-Acetyl-D-glucosamine + ATP <=> N-Acetyl-alpha-D-glucosamine 1-phosphate + ADP (R08968, EC 2.7.1.162, 2.7.1.-). Catalysed by N-acetylmuramate 1-kinase: amgK.
  Chitobiose => N-Acetyl-D-glucosamine. Chitobiose + H2O <=> 2 N-Acetyl-D-glucosamine (R00022, EC 3.2.1.52). Catalysed by beta-N-acetylhexosaminidase: nagZ (CKCBHOJB_01872).
  alpha-D-Glucose 6-phosphate <=> beta-D-Fructose 6-phosphate (R02740, EC 5.3.1.9). Catalysed by glucose-6-phosphate isomerase: pgi (CKCBHOJB_01885).
  alpha-D-Glucose 6-phosphate <=> D-Fructose 6-phosphate (R13199, EC 5.3.1.9). Catalysed by glucose-6-phosphate isomerase: pgi.
  D-Glucose 1-phosphate => dTDP-glucose. dTTP + D-Glucose 1-phosphate <=> Diphosphate + dTDP-glucose (R02328, EC 2.7.7.24). Catalysed by glucose-1-phosphate thymidylyltransferase: rfbA_1 (CKCBHOJB_02932), rfbA_2 (CKCBHOJB_03405).
  D-Mannose => D-Mannose 6-phosphate. Protein N(pi)-phospho-L-histidine + D-Mannose <=> Protein histidine + D-Mannose 6-phosphate (R02630, EC 2.7.1.191). Catalysed by mannose PTS system EIIA component: manX (CKCBHOJB_00295).
  D-Fructose => D-Fructose 6-phosphate. ATP + D-Fructose <=> ADP + D-Fructose 6-phosphate (R00760, EC 2.7.1.4). Catalysed by fructokinase: mak (CKCBHOJB_03574).

Name of this pathway: Amino sugar and nucleotide sugar metabolism - Thauera sp. GDN1
KEGG pathway thag00520
Class: Metabolism > Glycan biosynthesis and metabolism

Modules complete in this genome:
  UDP-Glc biosynthesis, Glc => UDP-Glc (M00549)
  UDP-GlcNAc biosynthesis, prokaryotes, Fru-6P => UDP-GlcNAc (M00909)
  UDP-MurNAc biosynthesis, Fru-6P => UDP-MurNAc (M00995)
  UDP-GlcA/GalA biosynthesis, UDP-Glc => UDP-GlcA => UDP-GalA (M00999)
  GDP-Man biosynthesis, Fru-6P => GDP-Man (M01000)
